MapMan bin: Cell cycle organisation > mitosis and meiosis > meiotic recombination > meiotic double strand break initiation > meiotic topoisomerase-VI complex > component b/MTOP6b
Species: Petunia axillaris
Database: MapMan bin assignment (PLAZA 5.0)
Identifier: 13.3.5.2.1.2
Parent bin: Cell cycle organisation > mitosis and meiosis > meiotic recombination > meiotic double strand break initiation > meiotic topoisomerase-VI complex

Genes assigned to this bin (1):
- Peaxi162Scf00075g02124
